MapMan bin: Solute transport > carrier-mediated transport > glycerate:glycolate transporter (PLGG1)
Species: Cucumis sativus
Database: MapMan bin assignment (MapMan store resource 536)
Identifier: 24.2.18
Parent bin: Solute transport > carrier-mediated transport

Genes assigned to this bin (1):
- csav3_3g030430
